# DNA damage response > nucleotide excision repair (NER) > multi-functional TFIIh complex > core module > subunit TFB4

Organism: Digitaria exilis
Source: MapMan bin assignment (PLAZA 5.0)

Genes assigned to this bin (2):
- Dexi1A01G0002510
- Dexi1B01G0002450

Identifier: 14.6.3.2.6
Parent bin: DNA damage response > nucleotide excision repair (NER) > multi-functional TFIIh complex > core module
